Protein biosynthesis > ribosome biogenesis > large ribosomal subunit (LSU) > LSU proteome > component RPL23a
Oropetium thomaeum, MapMan bin assignment (PLAZA 5.0)

Identifier: 17.1.2.1.24
Parent bin: Protein biosynthesis > ribosome biogenesis > large ribosomal subunit (LSU) > LSU proteome

Genes assigned to this bin (2):
- Ot_Chr1_g02738
- Ot_Chr6_g12023
